# Protein modification > dephosphorylation > serine/threonine protein phosphatase superfamily

Organism: Cyanidioschyzon merolae
Source: MapMan bin assignment (Mercator4 X4, Ensembl Plants 39)

Protein modification > dephosphorylation > serine/threonine protein phosphatase superfamily > PPP Fe-Zn-dependent phosphatase families (9):
CYME_CMF150C CYME_CMD050C CYME_CMO155C CYME_CMS430C CYME_CMD083C CYME_CME079C CYME_CMJ015C CYME_CML332C CYME_CMP075C

Identifier: 18.10.1
Parent bin: Protein modification > dephosphorylation
Child terms with annotated genes: Protein modification > dephosphorylation > serine/threonine protein phosphatase superfamily > PPP Fe-Zn-dependent phosphatase families (9)
